Tyrosine metabolism in Fusobacterium hwasookii ChDC F206
Subsystem of 1307443.5 (emmamglass/PATHGENN), a genome-scale metabolic model of Fusobacterium hwasookii ChDC F206. It holds 3 reactions and 4 genes.
The model file names no subsystems; reactions are grouped by the subsystem or pathway that their identifiers have in BiGG, VMH, KEGG or MetaCyc, so a group may be only a fragment of its pathway.
The model names genes by KEGG entries, such as fhw:RN87_06240. These are probably homologs, not this organism's own genes.

- L-Dopa + O2 → 4-(L-Alanin-3-yl)-2-hydroxy-cis,cis-muconate 6-semialdehyde + H+ in the cytosol. 3,4-Dihydroxy-L-Phenylalanine:Oxygen 4,5-Oxidoreductase (Recyclizing) (EC 1.13.11.-, 1.13.11.29), encoded by fhw:RN87_06240.
- H2O + L-Tyrosine → Phenol + NH3 + Pyruvate in the cytosol. L-Tyrosine Phenol-Lyase (Deaminating; Pyruvate-Forming) (EC 4.1.99.2), encoded by fhw:RN87_05525 or fhw:RN87_01430.
- Gentisate + O2 → Maleylpyruvate + H+ in the cytosol. Gentisate:oxygen 1,2-oxidoreductase (decyclizing) (EC 1.13.11.4), encoded by psin:CAK95_15960.

Genes: fhw:RN87_06240, fhw:RN87_05525, fhw:RN87_01430, psin:CAK95_15960